A KEGG organism pathway
Organism: Pseudolactococcus piscium (Prokaryotes > Bacteria > Bacilli > Pseudolactococcus)
Derived from the reference map by orthology, which does not show that the pathway is active here.

## Reaction sequence 1
(1) 3-Phospho-D-glycerate => 3-Phosphonooxypyruvate. 3-Phospho-D-glycerate + NAD+ <=> 3-Phosphonooxypyruvate + NADH + H+ (R01513, EC 1.1.1.95). Catalysed by D-3-phosphoglycerate dehydrogenase / 2-oxoglutarate reductase: LACPI_1612.
(2) 3-Phosphonooxypyruvate => O-Phospho-L-serine. O-Phospho-L-serine + 2-Oxoglutarate <=> 3-Phosphonooxypyruvate + L-Glutamate (R04173, EC 2.6.1.52). Catalysed by phosphoserine aminotransferase: serC (LACPI_1613).
(3) O-Phospho-L-serine => L-Serine. O-Phospho-L-serine + H2O <=> L-Serine + Orthophosphate (R00582, EC 3.1.3.3). Catalysed by phosphoserine phosphatase: serB (LACPI_0029); phosphoserine phosphatase: ysaA (LACPI_0945).

## Reaction sequence 2 (genes listed for only part of it)
(1) D-Ribulose 5-phosphate + Formaldehyde => D-arabino-Hex-3-ulose 6-phosphate. Reaction R05338. No gene is listed for this step.
(2) D-arabino-Hex-3-ulose 6-phosphate => D-Fructose 6-phosphate. Reaction R05339. No gene is listed for this step.
(3) D-Fructose 6-phosphate => D-Fructose 1,6-bisphosphate. ATP + D-Fructose 6-phosphate <=> ADP + D-Fructose 1,6-bisphosphate (R00756, EC 2.7.1.11). Catalysed by 6-phosphofructokinase 1: pfkA (LACPI_1267).
(4) D-Fructose 1,6-bisphosphate <=> D-Glyceraldehyde 3-phosphate. D-Fructose 1,6-bisphosphate <=> Glycerone phosphate + D-Glyceraldehyde 3-phosphate (R01068, EC 4.1.2.13). Catalysed by fructose-bisphosphate aldolase, class II: gatY (LACPI_0926), fba (LACPI_1728).

## Further reactions
* Glycine => L-Serine. 5,10-Methylenetetrahydrofolate + Glycine + H2O <=> Tetrahydrofolate + L-Serine (R00945, EC 2.1.2.1). Catalysed by glycine hydroxymethyltransferase: glyA (LACPI_0747).
* 2-Phospho-D-glycerate <=> Phosphoenolpyruvate. 2-Phospho-D-glycerate <=> Phosphoenolpyruvate + H2O (R00658, EC 4.2.1.11). Catalysed by enolase 1/2/3: eno (LACPI_1739).
* Acetate <=> Acetyl phosphate. ATP + Acetate <=> ADP + Acetyl phosphate (R00315, EC 2.7.2.1). Catalysed by acetate kinase: ackA (LACPI_1846).
* Acetyl phosphate <=> Acetyl-CoA. Acetyl-CoA + Orthophosphate <=> CoA + Acetyl phosphate (R00230, EC 2.3.1.8). Catalysed by phosphate acetyltransferase: pta (LACPI_0981).
* D-Fructose 1,6-bisphosphate => D-Fructose 6-phosphate. D-Fructose 1,6-bisphosphate + H2O <=> D-Fructose 6-phosphate + Orthophosphate (R00762, EC 3.1.3.11). Catalysed by fructose-1,6-bisphosphatase III: fbp (LACPI_1296).
* L-Serine => 5,10-Methylenetetrahydromethanopterin. L-Serine + 5,6,7,8-Tetrahydromethanopterin <=> 5,10-Methylenetetrahydromethanopterin + Glycine + H2O (R09099, EC 2.1.2.1). Catalysed by glycine hydroxymethyltransferase: glyA.
* 2-Phospho-D-glycerate <=> 3-Phospho-D-glycerate (R01518, EC 5.4.2.11). Catalysed by 2,3-bisphosphoglycerate-dependent phosphoglycerate mutase: gpmA (LACPI_1874).

The pathway described above: Methane metabolism - Pseudolactococcus piscium
KEGG pathway lpk00680
Class: Metabolism > Energy metabolism

Methane is metabolized principally by methanotrophs and methanogens in the global carbon cycle. Methanotrophs consume methane as the only source of carbon, while methanogens produce methane as a metabolic byproduct. Methylotrophs, which are microorganisms that can obtain energy for growth by oxidizing one-carbon compounds, such as methanol and methane, are situated between methanotrophs and methanogens. Methanogens can obtain energy for growth by converting a limited number of substrates to methane under anaerobic conditions. Three types of methanogenic pathways are known: CO2 to methane, methanol to methane, and acetate to methane. Methanogens use 2-mercaptoethanesulfonate (CoM; coenzyme M) as the terminal methyl carrier in methanogenesis and have four enzymes for CoM biosynthesis. Coenzyme B-Coenzyme M heterodisulfide reductase (Hdr), requiring for the final reaction steps of methanogenic pathway, is divided into two types: cytoplasmic HdrABC in most methanogens and membrane-bound HdrED in Methanosarcina species. In methanotrophs and methyltrophs methane is oxidized to form formaldehyde, which is at the diverging point for further oxidation to CO2 for energy source and assimilation for biosynthesis. There are three pathways that convert formaldehyde to C2 or C3 compounds: serine pathway, ribulose monophosphate pathway, and xylulose monophosphate pathway. The first two pathways are found in prokaryotes and the third is found in yeast. As a special case of methylotrophs, various amines can be used as carbon sources in trimethylamine metabolism.

## Modules complete in this genome
* Serine biosynthesis, glycerate-3P => serine (M00020)
